MapMan bin: Multi-process regulation > SnRK1-kinase regulatory system > SnRK1 protein kinase complex > regulatory subunit gamma
Species: Zea mays
Database: MapMan bin assignment (MapMan store resource 537)
Identifier: 27.3.1.3
Parent bin: Multi-process regulation > SnRK1-kinase regulatory system > SnRK1 protein kinase complex

Genes assigned to this bin (4):
LOC100280507, LOC100286384, LOC100384442, LOC103651458
